Propanoate metabolism - Pigmentiphaga aceris
KEGG pathway pacr00640
Organism: Pigmentiphaga aceris (Prokaryotes > Bacteria > Betaproteobacteria > Pigmentiphaga)
Derived from the reference map by orthology, which does not show that the pathway is active here.
Class: Metabolism > Carbohydrate metabolism

Methylcitrate cycle (module M00982, complete in this genome):
1) Oxaloacetate + Propanoyl-CoA <=> 2-Methylcitrate. 2-Methylcitrate + CoA <=> Propanoyl-CoA + Oxaloacetate + H2O (R00931, EC 2.3.3.5). Catalysed by 2-methylcitrate synthase: prpC (FXN63_10015).
2) 2-Methylcitrate => 2-Methyl-trans-aconitate. 2-Methylcitrate <=> 2-Methyl-trans-aconitate + H2O (R11263, EC 4.2.1.117). Catalysed by 2-methylcitrate dehydratase (2-methyl-trans-aconitate forming): acnD (FXN63_12070).
3) 2-Methyl-trans-aconitate <=> (Z)-But-2-ene-1,2,3-tricarboxylate (R11264, EC 5.3.3.-). Catalysed by 2-methylaconitate isomerase: FXN63_07050, prpF (FXN63_12065).
Alternative to steps 2-3: 2-Methylcitrate => (Z)-But-2-ene-1,2,3-tricarboxylate. 2-Methylcitrate <=> (Z)-But-2-ene-1,2,3-tricarboxylate + H2O (R04424, EC 4.2.1.79). Catalysed by 2-methylcitrate dehydratase: FXN63_10010.
4) (Z)-But-2-ene-1,2,3-tricarboxylate <=> (2S,3R)-3-Hydroxybutane-1,2,3-tricarboxylate. (2S,3R)-3-Hydroxybutane-1,2,3-tricarboxylate <=> (Z)-But-2-ene-1,2,3-tricarboxylate + H2O (R04425, EC 4.2.1.99). Catalysed by aconitate hydratase A / 2-methylisocitrate dehydratase: FXN63_04435, acnA (FXN63_10005).
5) (2S,3R)-3-Hydroxybutane-1,2,3-tricarboxylate <=> Succinate. (2S,3R)-3-Hydroxybutane-1,2,3-tricarboxylate <=> Pyruvate + Succinate (R00409, EC 4.1.3.30). Catalysed by methylisocitrate lyase: prpB (FXN63_10020), prpB (FXN63_13530).
6) Succinate => Fumarate. Quinone + Succinate <=> Hydroquinone + Fumarate (R02164, EC 1.3.5.1). Catalysed by succinate dehydrogenase flavoprotein subunit: FXN63_10050; succinate dehydrogenase iron-sulfur subunit: FXN63_10055; succinate dehydrogenase cytochrome b subunit: sdhC (FXN63_10040); succinate dehydrogenase membrane anchor subunit: sdhD (FXN63_10045).
7) Fumarate => (S)-Malate. (S)-Malate <=> Fumarate + H2O (R01082, EC 4.2.1.2). Catalysed by fumarate hydratase, class I: FXN63_19000; fumarate hydratase, class II: fumC (FXN63_21830).
8) (S)-Malate => Oxaloacetate. (S)-Malate + NAD+ <=> Oxaloacetate + NADH + H+ (R00342, EC 1.1.1.37). Catalysed by malate dehydrogenase: FXN63_10030. Alternatively: (S)-Malate + Quinone <=> Oxaloacetate + Hydroquinone (R00361, EC 1.1.5.4). Catalysed by malate dehydrogenase (quinone): mqo (FXN63_05980).

Further reactions:
Propanoyl-CoA <=> Propenoyl-CoA. Electron-transferring flavoprotein + Propanoyl-CoA <=> Reduced electron-transferring flavoprotein + Propenoyl-CoA (R04432, EC 1.3.8.1). Catalysed by butyryl-CoA dehydrogenase: FXN63_01230.
Propenoyl-CoA <=> 3-Hydroxypropionyl-CoA. 3-Hydroxypropionyl-CoA <=> Propenoyl-CoA + H2O (R03045, EC 4.2.1.17). Catalysed by enoyl-CoA hydratase: FXN63_03560.
3-Oxopropanoate => Acetyl-CoA. 3-Oxopropanoate + CoA + NAD+ <=> Acetyl-CoA + CO2 + NADH + H+ (R00705, EC 1.2.1.18, 1.2.1.27). Catalysed by malonate-semialdehyde dehydrogenase (acetylating) / methylmalonate-semialdehyde dehydrogenase: FXN63_19050, FXN63_18220, FXN63_08440.
3-Oxopropanoate => Acetyl-CoA. 3-Oxopropanoate + CoA + NADP+ <=> Acetyl-CoA + CO2 + NADPH + H+ (R00706, EC 1.2.1.18). Catalysed by malonate-semialdehyde dehydrogenase (acetylating) / methylmalonate-semialdehyde dehydrogenase: FXN63_19050, FXN63_18220, FXN63_08440.
Propanoyl-CoA <=> Propionyladenylate. Propionyladenylate + CoA <=> AMP + Propanoyl-CoA (R00926, EC 6.2.1.1, 6.2.1.17). Catalysed by acetyl-CoA synthetase: FXN63_01155, acs (FXN63_18990), FXN63_07805; propionyl-CoA synthetase: FXN63_19025.
Propionyladenylate <=> Propanoate. ATP + Propanoate <=> Diphosphate + Propionyladenylate (R01354, EC 6.2.1.1, 6.2.1.17). Catalysed by acetyl-CoA synthetase: FXN63_01155, acs, FXN63_07805; propionyl-CoA synthetase: FXN63_19025.
Propanoyl phosphate <=> Propanoyl-CoA. Propanoyl-CoA + Orthophosphate <=> Propanoyl phosphate + CoA (R00921, EC 2.3.1.8). Catalysed by phosphate acetyltransferase: FXN63_07855.
Thiamin diphosphate + 2-Oxobutanoate => 2-(alpha-Hydroxypropyl)thiamine diphosphate. 2-Oxobutanoate + Thiamin diphosphate <=> 2-(alpha-Hydroxypropyl)thiamine diphosphate + CO2 (R10996, EC 1.2.4.4). Catalysed by 2-oxoisovalerate dehydrogenase E1 component subunit alpha: FXN63_24145; 2-oxoisovalerate dehydrogenase E1 component subunit beta: FXN63_24150.
2-(alpha-Hydroxypropyl)thiamine diphosphate + Enzyme N6-(lipoyl)lysine <=> Enzyme N6-(S-propyldihydrolipoyl)lysine + Thiamin diphosphate (R10997, EC 1.2.4.4). Catalysed by 2-oxoisovalerate dehydrogenase E1 component subunit alpha: FXN63_24145; 2-oxoisovalerate dehydrogenase E1 component subunit beta: FXN63_24150.
Enzyme N6-(S-propyldihydrolipoyl)lysine => Enzyme N6-(dihydrolipoyl)lysine + Propanoyl-CoA. Propanoyl-CoA + Enzyme N6-(dihydrolipoyl)lysine <=> CoA + Enzyme N6-(S-propyldihydrolipoyl)lysine (R10998, EC 2.3.1.168). Catalysed by 2-oxoisovalerate dehydrogenase E2 component (dihydrolipoyl transacylase): FXN63_24155.
Enzyme N6-(dihydrolipoyl)lysine => Enzyme N6-(lipoyl)lysine. Enzyme N6-(dihydrolipoyl)lysine + NAD+ <=> Enzyme N6-(lipoyl)lysine + NADH + H+ (R07618, EC 1.8.1.4). Catalysed by dihydrolipoyl dehydrogenase: FXN63_09875, lpdA (FXN63_10105), lpdA (FXN63_08355), lpdA (FXN63_24160).
Propanoate <=> Propanoyl phosphate. ATP + Propanoate <=> ADP + Propanoyl phosphate (R01353, EC 2.7.2.1). Catalysed by acetate kinase: FXN63_07860.
Propenoyl-CoA => Propanoyl-CoA. Propanoyl-CoA + NADP+ <=> Propenoyl-CoA + NADPH + H+ (R00919, EC 1.3.1.-). Catalysed by acrylyl-CoA reductase (NADPH): FXN63_11365.
3-Oxopropanoate <=> beta-Alanine. L-Alanine + 3-Oxopropanoate <=> Pyruvate + beta-Alanine (R00907, EC 2.6.1.18). Catalysed by beta-alanine--pyruvate transaminase: FXN63_18225, FXN63_12655.
beta-Alanine <=> 3-Oxopropanoate. beta-Alanine + 2-Oxoglutarate <=> 3-Oxopropanoate + L-Glutamate (R00908, EC 2.6.1.19). Catalysed by 4-aminobutyrate aminotransferase: gabT (FXN63_24050); 4-aminobutyrate aminotransferase / (S)-3-amino-2-methylpropionate transaminase / 5-aminovalerate transaminase: FXN63_22045, FXN63_09075.
Acetyl-CoA => Malonyl-CoA. ATP + Acetyl-CoA + HCO3- <=> ADP + Orthophosphate + Malonyl-CoA (R00742, EC 6.4.1.2). Catalysed by acetyl-CoA carboxylase, biotin carboxylase subunit: accC (FXN63_03840); acetyl-CoA carboxylase carboxyl transferase subunit alpha: FXN63_07085; acetyl-CoA carboxylase carboxyl transferase subunit beta: FXN63_14805; acetyl-CoA carboxylase biotin carboxyl carrier protein: FXN63_03835.
(S)-Methylmalonate semialdehyde => Propanoyl-CoA. (S)-Methylmalonate semialdehyde + CoA + NAD+ <=> Propanoyl-CoA + CO2 + NADH + H+ (R00935, EC 1.2.1.27). Catalysed by malonate-semialdehyde dehydrogenase (acetylating) / methylmalonate-semialdehyde dehydrogenase: FXN63_19050, FXN63_18220, FXN63_08440.
Succinate <=> Succinyl-CoA. ATP + Succinate + CoA <=> ADP + Orthophosphate + Succinyl-CoA (R00405, EC 6.2.1.5). Catalysed by succinyl-CoA synthetase alpha subunit: sucD (FXN63_21355); succinyl-CoA synthetase beta subunit: sucC (FXN63_21360).

Modules complete in this genome:
Methylcitrate cycle (M00982)
